Non-phosphorylated Entner-Doudoroff pathway in Hahella chejuensis KCTC 2396

Genome GCF_000012985.1 (Gammaproteobacteria); 8 of 11 orthologous groups present.

- Gdh, Glucose 1-dehydrogenase (COG1063; EC 1.1.1.47): HCH_RS07395 (WP_041599325.1, 342 aa), HCH_RS11195 (WP_011396346.1, 358 aa)
  (1) D-glucose + NADP(+) = D-glucono-1,5-lactone + NADPH + H(+). (2) D-glucose + NAD(+) = D-glucono-1,5-lactone + NADH + H(+)
- Gld, Glucose 1-dehydrogenase (COG2303; EC 1.1.5.9): HCH_RS03865 (WP_011394819.1, 558 aa), HCH_RS07440 (WP_011395569.1, 1963 aa)
  a quinone + D-glucose = D-glucono-1,5-lactone + a quinol
- Gnl, Gluconolactonase (COG3386; EC 3.1.1.17): HCH_RS00270 (WP_011394057.1, 362 aa), HCH_RS01250 (WP_011394266.1, 742 aa), HCH_RS20750 (WP_011398393.1, 295 aa)
  D-glucono-1,5-lactone + H2O = D-gluconate + H(+)
- GntK, Gluconate kinase (COG3265; EC 2.7.1.12): HCH_RS15900 (WP_041599619.1, 176 aa)
  D-gluconate + ATP = 6-phospho-D-gluconate + ADP + H(+)
- GntF, Gluconate kinase (COG1070; EC 2.7.1.12): HCH_RS11200 (WP_011396347.1, 516 aa), HCH_RS13935 (WP_011396930.1, 440 aa), HCH_RS20725 (WP_011398388.1, 523 aa)
  D-gluconate + ATP = 6-phospho-D-gluconate + ADP + H(+)
- CutA, Glyceraldehyde dehydrogenase large chain (COG1529; EC 1.2.99.8): HCH_RS07210 (WP_011395519.1, 728 aa), HCH_RS22625 (WP_011398784.1, 732 aa)
  D-glyceraldehyde + A + H2O = (R)-glycerate + AH2 + H(+)
- CutC, Glyceraldehyde dehydrogenase small chain (COG2080; EC 1.2.99.8): HCH_RS07205 (WP_011395518.1, 152 aa), HCH_RS22630 (WP_011398785.1, 157 aa)
  D-glyceraldehyde + A + H2O = (R)-glycerate + AH2 + H(+)
- GarK, Glycerate 2-kinase (COG1929; EC 2.7.1.165): HCH_RS05850 (WP_041598451.1, 378 aa)
  (R)-glycerate + ATP = (2R)-2-phosphoglycerate + ADP + H(+)
Not found in this genome: Gad (COG4948), CutB (COG1319), GckA (COG2379)
